MapMan bin: Cytoskeleton organisation > microfilament network > actin-membrane compartment interaction > NET-type actin-membrane nexus protein families > actin-binding protein (NET3)
Species: Salvia bowleyana
Database: MapMan bin assignment (PLAZA 5.0)
Identifier: 20.2.5.1.3
Parent bin: Cytoskeleton organisation > microfilament network > actin-membrane compartment interaction > NET-type actin-membrane nexus protein families

Genes assigned to this bin (1):
- SalBow3G0718
